Phospholipid metabolism in Palleronia caenipelagi

Class: Lipid metabolism. Proteins placed by automatic annotation (unreviewed entries).

Member: acyl phosphate:glycerol-3-phosphate acyltransferase (EC 2.3.1.275). Genes: plsY (FEV53_02895, A0A547Q8Q1)
  an acyl phosphate + sn-glycerol 3-phosphate = a 1-acyl-sn-glycero-3-phosphate + phosphate [RHEA:34075]
Member: phosphate acyltransferase (EC 2.3.1.274). Genes: plsX (FEV53_11620, A0A547PXQ1)
  a fatty acyl-[ACP] + phosphate = an acyl phosphate + holo-[ACP] [RHEA:42292]
